A KEGG organism pathway
Organism: Azospirillum baldaniorum Sp245 (Prokaryotes > Bacteria > Alphaproteobacteria > Azospirillum)
Projected from a reference pathway through KEGG orthologs, so not all of it need apply to this organism.

Interactions and regulation (reference wiring, genes placed by orthology):
* Key: -> activation, -| inhibition, => induced expression, =| repressed expression, --- binding, -+- dissociation, ..> indirect effect, -/- lost interaction, ... state change.
* AZOBR_140095 [crp] group (AZOBR_140095 [crp], AZOBR_140205 [crp], AZOBR_190013 [crp], AZOBR_p150038 [crp], AZOBR_p230086 [crp], AZOBR_p50011 [crp]) => zur

Genes:
* hfq (AZOBR_p110019): RNA chaperone Hfq [K03666]
* trpE (AZOBR_100311): anthranilate synthase component I [K01657; EC 4.1.3.27]
* trpG (AZOBR_100305): aminodeoxychorismate synthase, subunit II [K01658; EC 4.1.3.27]
* aroF (AZOBR_140169): 3-deoxy-7-phosphoheptulonate synthase [K01626; EC 2.5.1.54]
* kdpE (AZOBR_p230082): response regulator of potassium translocation (two-component system with KdpD) [K07667]
* AZOBR_p1120052: putative spermidine/putrescine ABC transporter (substrate-binding component) [K02055]
* AZOBR_p130045: putative spermidine/putrescine ABC transporter substrate-binding protein [K02055]
* putative ABC transporter (AZOBR_p210136): substrate-binding component [K02055]
* AZOBR_p250011: putative Spermidine/putrescine ABC transpoter (substrate binding protein) [K02055]
* AZOBR_p270273: extracellular solute-binding protein, family 1 (fragment) [K02055]
* AZOBR_p310050: putative Spermidine/putrescine ABC transpoter (substrate binding protein) [K02055]
* AZOBR_p310141: extracellular solute-binding protein family 1 [K02055]
* ABC transporter (AZOBR_p310232): substrate-binding component [K02055]
* AZOBR_p330069: putative ABC transporter (substrate binding protein) [K02055]
* AZOBR_p440060: putative spermidine/putrescine ABC transporter (Substrate binding protein) [K02055]
* AZOBR_p1120050: putative ABC transpoter (permease component) [K02053]
* AZOBR_p130048: putative spermidine/putrescine ABC transporter; permease component [K02053]
* putative ABC transporter (AZOBR_p210139): permease component [K02053]
* AZOBR_p250009: binding-protein-dependent transport systems inner membrane component [K02053]
* AZOBR_p270270: putative Spermidine/putrescine ABC transpoter (permease protein) [K02053]
* AZOBR_p310047: putative Spermidine/putrescine ABC transpoter (permease protein) [K02053]
* AZOBR_p310139: binding-protein-dependent transport systems inner membrane component [K02053]
* ABC transporter (AZOBR_p310236): permease component (fragment) [K02053]
* AZOBR_p330066: putative ABC spermidine/putrescine transporter permease protein [K02053]
* potI (AZOBR_p440057): putrescine transport protein (ABC superfamily,membrane) [K02053]
* AZOBR_p1120051: putative Spermidine/putrescine ABC transporter (permease component) [K02054]
* AZOBR_p130047: putative spermidine/putrescine ABC transporter; permease component [K02054]
* putative ABC transporter (AZOBR_p210138): permease component [K02054]
* AZOBR_p270271: binding-protein-dependent transport systems inner membrane component [K02054]
* AZOBR_p310049: binding-protein-dependent transport systems inner membrane component (fragment) [K02054]
* ABC transporter (AZOBR_p310235): permease component [K02054]
* AZOBR_p330067: putative ABC spermidine/putrescine transporter permease protein [K02054]
* AZOBR_p440058: putative ABC spermidine/putrescine transporter permease protein [K02054]
* AZOBR_p130044: putative spermidine/putrescine ABC transporter subunit; ATP-binding component [K02052]
* ABC transporter (AZOBR_p210135): ATP-binding component [K02052]
* AZOBR_p250010: putative spermidine/putrescine ABC transporter,(ATP-binding protein) [K02052]
* AZOBR_p270272: putative ABC transporter (ATP-binding protein) [K02052]
* AZOBR_p310051: putative Spermidine/putrescine ABC transporter (ATP binding protein) [K02052]
* potA (AZOBR_p310140): spermidine/putrescine import ATP-binding protein potA [K02052]
* ABC transporter (AZOBR_p310233): ATP-binding component [K02052]
* potG (AZOBR_p330068): putrescine transport protein (ABC superfamily,atp_bind) [K02052]
* AZOBR_p440059: putative sperimidine/putrescine transport protein (ABC superfamily, atp_bind) [K02052]
* AZOBR_100136: putative ABC transporter, periplasmic ligand-binding component [K01999]
* AZOBR_10461: high-affinity branched-chain amino acid ABC transporter (substrate-binding protein) (fragment) [K01999]
* livK (AZOBR_110079): branched-chain amino acid ABC transporter,substrate-binding periplasmic component [K01999]
* AZOBR_160039: branched-chain amino acid ABC transporter,periplasmic substrate-binding component [K01999]
* AZOBR_190023: putative Extracellular ligand-binding receptor [K01999]
* hypothetical protein (AZOBR_40066): putative branched-chain amino acid ABC transporter, substrate-binding protein [K01999]
* AZOBR_40339: putative ABC transporter substrate binding protein [K01999]
* AZOBR_60013: putative ABC branched-chain amino transporter,periplasmic binding protein [K01999]
* AZOBR_p1140076: putative Leu/Ile/Val-binding protein homolog 8 [K01999]
* AZOBR_p130008: putative branched-chain amino-acid ABC transporter, periplasmic component [K01999]
* AZOBR_p140027: putative branched-chain amino acid ABC transporter, periplasmic component [K01999]
* livK (AZOBR_p140067): branched-chain amino acid transport system substrate-binding protein [K01999]
* AZOBR_p210018: putative branched-chain amino acid ABC transporter, periplasmic component [K01999]
* AZOBR_p270308: putative Extracellular ligand-binding receptor [K01999]
* AZOBR_p280033: extracellular ligand-binding receptor [K01999]
* AZOBR_p310098: putative leu/ile/val-binding protein [K01999]
* AZOBR_p310110: exported protein of unknown function [K01999]
* putative ABC transporter (AZOBR_p310174): possible branched chain amino acid binding protein [K01999]
* AZOBR_p310197: putative branched-chain amino acid ABC transporter, substrate-binding protein [K01999]
* AZOBR_p310215: putative ABC branched-chain amino transporter,periplasmic binding protein [K01999]
* AZOBR_p340072: extracellular ligand-binding receptor [K01999]
* AZOBR_p340216: putative ABC branched-chain amino transporter,periplasmic binding protein [K01999]
* livK1 (AZOBR_p410007): ABC-type branched-chain amino acid transport systems, periplasmic component [K01999]
* AZOBR_p480004: ABC branched chain amino acid family transporter, periplasmic ligand binding protein [K01999]
* livK2 (AZOBR_p480032): branched-chain amino acids ABC transporter; periplasmic substrate-binding component [K01999]
* AZOBR_100137: putative ABC transporter, permease component [K01997]
* livH (AZOBR_110074): leucine/isoleucine/valine ABC transporter,permease component [K01997]
* AZOBR_160041: branched-chain amino acid ABC transporter,permease component [K01997, K01998]
* AZOBR_190022: putative branched-chain amino acid ABC transporter, permease protein [K01997]
* AZOBR_40198: branched-chain amino acid ABC transporter,permease component (LivH-like) [K01997]
* AZOBR_40338: putative branched-chain amino acid ABC transporter, permease protein [K01997]
* AZOBR_p1140080: putative Branched-chain amino acid ABC transporter (permease protein); livH-like protein [K01997]
* AZOBR_p130007: putative branched-chain amino acid ABC transporter, permease component [K01997]
* AZOBR_p140026: putative branched-chain amino acid ABC transporter, permease component [K01997]
* AZOBR_p140063: putative branched-chain amino acid ABC transporter, permease component (livH-like) [K01997]
* AZOBR_p210020: putative branched-chain amino acid ABC transporter, permease component [K01997]
* livH (AZOBR_p270304): high-affinity branched-chain amino acid ABC transporter (permease protein) [K01997]
* AZOBR_p310099: putative branched-chain amino acid ABC transporter (permease protein) [K01997]
* AZOBR_p310111: putative High-affinity branched-chain amino acid transport system permease protein [K01997]
* AZOBR_p310198: putative branched-chain amino acid transporter,permease protein [K01997]
* livH (AZOBR_p340073): high-affinity branched-chain amino acid ABC transporter (permease protein) [K01997]
* AZOBR_p410008: putative branched-chain amino acid ABC transporter, permease protein [K01997]
* AZOBR_p480005: ABC branched chain amino acid family transporter, inner membrane subunit [K01997]
* livH (AZOBR_p480031): branched-chain amino acids ABC transporter; permease component [K01997]
* AZOBR_100138: putative ABC transporter, permease (N-ter) and ATP-binding (C-ter) components [K01995, K01998]
* livM (AZOBR_110075): leucine/isoleucine/valine ABC transporter,permease component [K01998]
* AZOBR_120004: putative branched-chain amino acid ABC transporter, permease component [K01998]
* AZOBR_190021: inner-membrane translocator [K01998]
* AZOBR_40330: putative branched-chain amino acid ABC transporter, permease protein [K01998]
* AZOBR_p1140079: putative ABC transporter permiase component [K01998]
* AZOBR_p130006: putative branched-chain amino acid ABC transporter, permease component [K01998]
* AZOBR_p140025: putative branched-chain amino acid ABC transporter, permease component [K01998]
* AZOBR_p140062: putative branched-chain amino acid ABC transporter, permease component (livM-like) [K01998]
* AZOBR_p210019: putative branched-chain amino acid ABC transporter, permease component [K01998]
* AZOBR_p270305: putative amino-acid transmembrane abc transporter protein [K01998]
* AZOBR_p280030: high-affinity branched-chain amino acid ABC transporter (permease protein) (fragment) [K01998]
* ABC tranpsorter (AZOBR_p310100): putative branched-chain amino acid transport protein [K01995, K01998]
* putative ABC tranpsorter (AZOBR_p310112): branched-chain amino acid transport protein [K01995, K01998]
* AZOBR_p310199: putative branched-chain amino acid ABC transporter, permease protein [K01998]
* ABC tranpsorter (AZOBR_p340074): putative branched-chain amino acid transport protein [K01995, K01998]
* AZOBR_p410009: putative branched-chain amino acid ABC transporter (permease protein) [K01998]
* AZOBR_p480006: ABC branched chain amino acid family transporter, inner membrane subunit [K01998]
* livM (AZOBR_p480030): branched-chain amino acids ABC transporter; permease component [K01998]
* livG (AZOBR_110076): leucine/isoleucine/valine ABC transporter,ATPase component [K01995]
* AZOBR_110126: putative branched-chain amino acid transport system ATP-binding protein [K01995]
* AZOBR_160042: branched-chain amino acid ABC transporter,ATP-binding component (LivG-like) [K01995]
* AZOBR_190020: putative branched-chain amino acid ABC transporter, ATP-binding protein [K01995]
* AZOBR_40329: branched-chain amino acid ABC transporter,ATP-binding component [K01995]
* AZOBR_p1140078: ABC transporter ATP-binding protein [K01995]
* AZOBR_p130004: branched-chain amino acid ABC transporter,ATP-binding component (LivG-like) (modular protein) [K01995]
* AZOBR_p140029: putative branched-chain amino acid transport system ATP-binding protein [K01995]
* AZOBR_p140061: putative branched-chain amino acid ABC transporter, ATP-binding component (livG-like) [K01995]
* braF (AZOBR_p210022): branched-chain amino acid ABC transporter,ATP-binding component [K01995]
* lptB (AZOBR_p270306): putative lipopolysaccharide transport protein B: ATP-binding component of ABC superfamily [K01995]
* livG (AZOBR_p280029): branched chain amino acids ABC transporter; ATP-binding component [K01995]
* AZOBR_p310200: putative branched-chain amino acid ABC transporter, ATP-binding protein [K01995]
* AZOBR_p340220: putative branched-chain amino acid transport system ATP-binding protein [K01995]
* livG1 (AZOBR_p410010): High-affinity branched-chain amino acid transport protein (ABC superfamily, ATP-binding) [K01995]
* livG2 (AZOBR_p480007): branched-chain amino acid ABC transporter,ATP-binding protein [K01995, K01996]
* livG3 (AZOBR_p480029): branched chain amino acids ABC transporter; ATP-binding component [K01995]
* AZOBR_100139: branched-chain amino acid ABC transporter; ATP-binding component (livF-like) [K01996]
* livF1 (AZOBR_110077): leucine//isoleucine/valine ABC transporter,ATPase component [K01996]
* AZOBR_110127: putative branched-chain amino acid transport system ATP-binding protein [K01996]
* AZOBR_160043: branched-chain amino acid ABC transporter,ATP-binding component (LivF-like) [K01996]
* livF2 (AZOBR_190019): high-affinity branched-chain amino acid transport protein (ABC superfamily, ATP-binding) [K01996]
* AZOBR_40328: ABC transporter, ATP-binding protein [K01996]
* AZOBR_p1130008: putative branched-chain amino acid ABC transporter, ATP-binding component (livF-like) [K01996]
* livF (AZOBR_p1140077): high-affinity branched-chain amino acid ABC transporter (ATP-binding protein) [K01996]
* AZOBR_p130003: branched-chain amino acid ABC transporter,ATP-binding component (LivF-like) (fragment) [K01996]
* AZOBR_p140028: putative branched-chain amino acid transport system ATP-binding protein [K01996]
* braG (AZOBR_p210017): branched-chain amino acid ABC transporter,ATP-binding component [K01996]
* AZOBR_p270307: putative Branched-chain amino acid ABC transporter (ATP binding protein); livF-like protein [K01996]
* livF (AZOBR_p280028): branched-chain amino acids ABC transporter; ATP-binding component [K01996]
* livF1 (AZOBR_p310101): high-affinity branched-chain amino acid ABC transporter (ATP-binding protein) [K01996]
* livF2 (AZOBR_p310113): high-affinity branched-chain amino acid transport protein (ABC superfamily, ATP-binding) [K01996]
* AZOBR_p310201: putative Branched-chain amino acid ABC transporter, ATP-binding protein [K01996]
* livF3 (AZOBR_p340075): ABC transporter, ATP-binding protein; putative branched-chain amino acid transport protein [K01996]
* AZOBR_p340221: putative branched-chain amino acid transport system ATP-binding protein [K01996]
* livF1 (AZOBR_p410011): high-affinity branched-chain amino acid transport protein (ABC superfamily, ATP-binding) [K01996]
* livF2 (AZOBR_p480028): branched-chain amino acids ABC transporter; ATP-binding component [K01996]
* AZOBR_90001: protein of unknown function [K20276]
* AZOBR_p440005: putative hemagglutinin/hemolysin-related protein [K20276]
* AZOBR_p210021: putative long-chain-fatty-acid-CoA ligase [K01897; EC 6.2.1.3]
* FADD (AZOBR_p440145): long-chain acyl-CoA synthetase [K01897; EC 6.2.1.3]
* rpfG (AZOBR_p220080): response regulator rpfG [K13815]
* AZOBR_140095: transcriptional regulator, Crp/Fnr family [K10914]
* AZOBR_140205: putative transcriptional regulator, Crp/Fnr family [K10914]
* AZOBR_190013: protein of unknown function [K10914]
* AZOBR_p150038: putative transcriptional regulator, Crp/Fnr family [K10914]
* AZOBR_p230086: transcriptional regulator, Crp/Fnr family [K10914]
* AZOBR_p50011: putative transcriptional regulator with a cAMP binding domain, Crp family [K10914]
* zur (AZOBR_140062): zinc uptake transcriptional regulator [K09823]
* ribA (AZOBR_10418): GTP cyclohydrolase-2 (GTP cyclohydrolase II) [K01497; EC 3.5.4.25]
* ribD (AZOBR_140241): bifunctional: diaminohydroxyphosphoribosylaminopyrimidine deaminase/5-amino-6-(5-phosphoribosylamino) uracil reductase [K11752; EC 3.5.4.26, 1.1.1.193]
* AZOBR_p1130030: conserved membrane protein of unknown function [K09936]
* AZOBR_p130152: conserved membrane protein of unknown function [K09936]
* AZOBR_p440178: putative RND efflux transporter, MFP subunit [K18306]
* mexB (AZOBR_p440179): multidrug efflux transporter (RND family) [K18307]
* AZOBR_p230096: RND efflux system, outer membrane lipoprotein,NodT family [K18139]
* AZOBR_p350030: outer membrane protein oprM (fragment) [K18139]
* AZOBR_20003: conserved membrane protein of unknown function [K15581]
* AZOBR_20002: conserved membrane protein of unknown function [K15582]
* AZOBR_10288: oligopeptide ABC transporter, periplasmic component [K02035]
* AZOBR_10429: oligopeptide ABC transporter, periplasmic oligopeptide-binding protein [K02035]
* AZOBR_10510: putative oligopeptide ABC transporter (substrate-binding protein) [K02035]
* AZOBR_30007: peptide/nickel transport system substrate-binding protein [K02035]
* appA (AZOBR_40228): oligopeptide-binding protein [Precursor] [K02035]
* AZOBR_50054: extracellular solute-binding protein, family 5 [K02035]
* dppA (AZOBR_p210182): dipeptide ABC transporter, substrate-binding component [K02035]
* putative ABC transporter (AZOBR_p230066): dipeptide transporter [K02035]
* ABC transporter (AZOBR_p270264): putative dipeptide transporter [K02035]
* AZOBR_p310040: extracellular solute-binding protein, family 5 [K02035]
* AZOBR_p310147: dipeptide-binding protein [K02035]
* yliB (AZOBR_p430046): putative peptide transporter subunit: periplasmic-binding component of ABC superfamily [K02035]
* AZOBR_p440113: putative oligopeptide ABC transporter (substrate-binding protein) [K02035]
* AZOBR_p460025: putative Peptide/nickel transport system substrate-binding protein [K02035]
* AZOBR_10428: oligopeptide ABC transporter, permease protein [K02033]
* AZOBR_10511: exported protein of unknown function [K02033]
* AZOBR_10512: putative oligopeptide ABC transporter (permease protein) (fragment) [K02033]
* oppB (AZOBR_30008): oligopeptide ABC transporter, permease component [K02033]
* AZOBR_40229: exported protein of unknown function [K02033]
* AZOBR_50055: putative ABC transporter (permease protein); putative membrane protein [K02033]
* dppB1 (AZOBR_p210183): dipeptide ABC transporter, permease component [K02033]
* dppB2 (AZOBR_p230067): dipeptide transport system permease protein dppB (ABC transporter) [K02033]
* AZOBR_p270260: putative dipeptide transport system permease protein [K02033]
* yliC (AZOBR_p310039): ABC transporter permease protein; putative dipeptide transport protein [K02033]
* AZOBR_p310149: putative oligopeptide ABC transporter (permease protein) [K02033]
* AZOBR_p430045: putative oligopeptide ABC transporter (permease protein) [K02033]
* AZOBR_p440114: putative oligopeptide ABC transporter (permease protein) [K02033]
* AZOBR_p460026: peptide/nickel transport system permease protein [K02033]
* AZOBR_10427: putative oligopeptide ABC transporter, permease protein [K02034]
* AZOBR_10513: putative oligopeptide ABC transporter (permease protein) [K02034]
* oppC1 (AZOBR_30009): oligopeptide ABC transporter, permease component [K02034]
* oppC2 (AZOBR_40231): putative oligopeptide transport system permease protein oppC (ABC superfamily, membrane) [K02034]
* AZOBR_50056: putative ABC Transporter, permease protein [K02034]
* dppC (AZOBR_p210184): dipeptide ABC transporter, permease component [K02034]
* AZOBR_p230068: putative ABC transporter permease protein [K02034]
* AZOBR_p270261: putative dipeptide transport system permease protein [K02034]
* dppC (AZOBR_p310038): dipeptide transport system permease protein dppC (ABC transporter) [K02034]
* AZOBR_p310150: putative oligopeptide ABC transporter (permease protein) [K02034]
* dppC (AZOBR_p430044): dipeptide transport system permease protein dppC (ABC transporter) [K02034]
* AZOBR_p440115: putative oligopeptide ABC transporter (permease protein) [K02034]
* AZOBR_p460027: binding-protein-dependent transport systems inner membrane component [K02034]
* ABC transporter (AZOBR_10430): putative dipeptide/oligopeptide/nickel transporter [K02031]
* AZOBR_50057: putative ABC transporter (ATP-binding protein); putative dipeptide/oligopeptide/nickel transporter [K02031]
* dppD1 (AZOBR_p210185): dipeptide ABC transporter, ATP-binding component [K02031]
* oppD (AZOBR_p230069): oligopeptide transport protein (ABC superfamily,ATP-binding protein) [K02031]
* dppD3 (AZOBR_p310037): dipeptide ABC transporter, ATP-binding component [K02031]
* AZOBR_p430043: putative dipeptide/oligopeptide/nickel ABC transporter, ATP-binding protein [K02031]
* oppF (AZOBR_p230070): oligopeptide transport protein (ABC superfamily,ATP-binding protein) [K02032]
* oppF (AZOBR_p310036): oligopeptide transport protein (ABC superfamily,ATP-binding protein) [K02032]
* oxaA (AZOBR_40140): inner membrane insertion protein [K03217]
* secD (AZOBR_p120096): protein-export membrane protein secD [K12257]
* secE (AZOBR_160014): preprotein translocase membrane subunit [K03073]
* secG (AZOBR_100315): preprotein translocase membrane subunit [K03075]
* secY (AZOBR_150235): preprotein translocase secY subunit [K03076]
* yajC (AZOBR_p120097): preprotein translocase (YajC) [K03210]
* secA (AZOBR_40040): preprotein translocase secA subunit [K03070; EC 7.4.2.8]
* ftsY (AZOBR_200188): cell division protein [K03110]
* secB (AZOBR_10381): protein export chaperone [K03071]
* ffh (AZOBR_40187): GTPase of the signal recognition particle [K03106; EC 3.6.5.4]

The pathway described above: Quorum sensing - Azospirillum baldaniorum Sp245
KEGG pathway abs02024
Class: Cellular Processes > Cellular community - prokaryotes
